Vitamin B6 metabolism in unclassified Muribaculaceae (metagenomic species pangenome msp_1692)
Subsystem of Gut microbiome atlas model msp_1692, a genome-scale metabolic model of unclassified Muribaculaceae (metagenomic species pangenome msp_1692). It holds 7 reactions.
The model file names no subsystems; reactions are grouped by the subsystem or pathway that their identifiers have in BiGG, VMH, KEGG or MetaCyc, so a group may be only a fragment of its pathway.

1. ATP:pyridoxal 5'-phosphotransferase (rxn00124), EC 2.7.1.35
   ATP + Pyridoxal => ADP + Pyridoxal phosphate  (cytosol)

2. 4-phospho-D-erythronate:NAD+ 2-oxidoreductase (rxn02939), EC 1.1.1.290
   NAD + 4-Phosphoerythronate <=> NADH + H+ + 2-Oxo-3-hydroxy-4-phosphobutanoate  (cytosol)

3. O-Phospho-4-hydroxy-L-threonine:2-oxoglutarate aminotransferase (rxn03445), EC 2.6.1.52
   2-Oxoglutarate + 4-(Phosphonooxy)-threonine <=> L-Glutamate + 2-Oxo-3-hydroxy-4-phosphobutanoate  (cytosol)

4. O-Phospho-4-hydroxy-L-threonine phospho-lyase (adding water) (rxn03446), EC 4.2.3.1
   H2O + 4-(Phosphonooxy)-threonine => Phosphate + H+ + 4-Hydroxy-L-threonine  (cytosol)

5. NAD-dependent threonine 4-phosphate dehydrogenase (rxn03951), EC 1.1.1.262
   NAD + 4-(Phosphonooxy)-threonine <=> NADH + H+ + 2-Amino-3-oxo-4-phosphonooxybutyrate  (cytosol)

6. rxn05116
   H+ + 2-Amino-3-oxo-4-phosphonooxybutyrate => CO2 + 3-Amino-2-oxopropyl phosphate  (cytosol)

7. pyridoxine 5'-phosphate synthase (rxn04070), EC 2.6.99.2
   1-deoxy-D-xylulose5-phosphate + 3-Amino-2-oxopropyl phosphate => 2 H2O + Phosphate + 2 H+ + Pyridoxine phosphate  (cytosol)